Upstream protein: Angpt2
Organism: Mus musculus (translated from human by orthology)
Modification: phosphorylation
Evidence: text mining, prediction, high-throughput screens or automatic expansion of pathway diagrams; not curated as such by hand; the effect may be indirect
Protein name: Angiopoietin-2

Proteins and sites reported downstream:
Cdh5: Tyr685 [REACH, Sparser; PMID 21858121, 27506620]
Ptk2: Tyr397 [REACH; PMID 27941161]; Tyr428 [REACH; PMID 27941161]; Ser910 [Sparser; PMID 25371820]; Ser913 [Sparser; PMID 25371820]; Ser941 [Sparser; PMID 25371820]